Histone-lysine N-methyltransferase SETD7 (Setd7, UniProt D4ADE5)

Organism: Rattus norvegicus
EC: 2.1.1.43

Reactions catalysed:
S-Adenosylmethionine + L-Lysine => S-Adenosylhomocysteine + N6,N6,N6-Trimethyl-L-lysine

Function:
Histone methyltransferase that specifically monomethylates 'Lys-4' of histone H3. H3 'Lys-4' methylation represents a specific tag for epigenetic transcriptional activation. Plays a central role in the transcriptional activation of genes.